Organism: Aptenodytes patagonicus. Proteins placed by automatic annotation (unreviewed entries).

Sub-pathway: thiamine diphosphate from thiamine
Step 1 of 1. Genes: TPK1_0 (FQA23_0009552, A0A8J4UHJ2)
  thiamine + UTP = thiamine diphosphate + UMP + H(+) [RHEA:79423]

Pathway: thiamine diphosphate biosynthesis (cofactor biosynthesis) in Aptenodytes patagonicus.
